23S rRNA modification in Puniceicoccus CR14

Genome GCF_033100135.1 (Verrucomicrobiota); 4 of 12 orthologous groups present.

- RlmH, 23S rRNA pseudoU1915 N3-methylase RlmH (COG1576; EC 2.1.1.177): RZN69_RS02075 (WP_317834342.1, 144 aa)
- RlmK, 23S rRNA G2069 N7-methylase RlmK or C1962 C5-methylase RlmI (COG1092; EC 2.1.1.264): RZN69_RS14255 (WP_317831790.1, 388 aa)
- RlmN, 23S rRNA A2503 and tRNA A37 adenine C2-methylase RlmN (COG0820; EC 2.1.1.192): RZN69_RS21360 (WP_317833590.1, 373 aa)
- RluA, 23S rRNA- or tRNA-specific pseudouridine synthase RluA (COG0564; EC 5.4.99.28;EC 5.4.99.29): RZN69_RS06635 (WP_317835289.1, 340 aa), RZN69_RS06755 (WP_317835314.1, 291 aa), RZN69_RS10105 (WP_317836334.1, 228 aa)
Not found in this genome: RlmE (COG0293), RlmF (COG3129), RlmJ (COG2961), RlmL (COG0116), RlmM (COG2933), RlhA (COG0826), MrnC (COG1939), YhaM (COG3481)
